A KEGG organism pathway
Organism: Aquincola tertiaricarbonis (Prokaryotes > Bacteria > Betaproteobacteria > Aquincola)
Genes are placed on KEGG's reference pathway by orthology. The organism may not use every step.

Reactions:
- Urea => CO2. Urea + H2O <=> CO2 + 2 Ammonia (R00131, EC 3.5.1.5). Catalysed by urease subunit alpha: ureC (MW290_27060); urease subunit beta: MW290_27055; urease subunit gamma: ureA (MW290_27045).
- Urea => Urea-1-carboxylate. ATP + Urea + HCO3- <=> ADP + Orthophosphate + Urea-1-carboxylate (R00774, EC 6.3.4.6). Catalysed by urea/guanidine carboxylase: uca (MW290_09635).
- Urea-1-carboxylate => CO2. Urea-1-carboxylate + H2O <=> 2 CO2 + 2 Ammonia (R00005, EC 3.5.1.54). Catalysed by allophanate hydrolase: atzF (MW290_07195).
- Urea => HCO3-. Urea + 2 H2O <=> HCO3- + 2 Ammonia (R13420, EC 3.5.1.5). Catalysed by urease subunit alpha: ureC; urease subunit beta: MW290_27055; urease subunit gamma: ureA.
- Cyanuric acid => 1-Carboxybiuret. Cyanuric acid + H2O <=> 1-Carboxybiuret (R12332, EC 3.5.2.15). Catalysed by cyanuric acid amidohydrolase: MW290_21240.
- 1-Carboxybiuret => Urea-1,3-dicarboxylate. 1-Carboxybiuret + H2O <=> Urea-1,3-dicarboxylate + Ammonia (R12333, EC 3.5.1.131). Catalysed by 1-carboxybiuret hydrolase: MW290_07220.
- ATP + Guanidine + HCO3- <=> ADP + Orthophosphate + Carboxyguanidine (R13626, EC 6.3.4.26). Catalysed by urea/guanidine carboxylase: uca.
- Carboxyguanidine + H2O <=> Urea-1-carboxylate + Ammonia (R13628, EC 3.5.1.140). Catalysed by carboxyguanidine deiminase: MW290_09625; carboxyguanidine deiminase: MW290_09630.
- Triuret + H2O <=> 1-Carboxybiuret + Ammonia (R13636, EC 3.5.2.-). Catalysed by triuret hydrolase: MW290_07190.

The pathway described above: Atrazine degradation - Aquincola tertiaricarbonis
KEGG pathway ater00791
Class: Metabolism > Xenobiotics biodegradation and metabolism
